L-leucine biosynthesis in Psychromicrobium silvestre

Class: Amino-acid biosynthesis. Proteins placed by automatic annotation (unreviewed entries).

Sub-pathway: L-leucine from 3-methyl-2-oxobutanoate
Step 1 of 4: 2-isopropylmalate synthase (EC 2.3.3.13). Genes: leuA (FHU41_000607, A0A7Y9S630)
  3-methyl-2-oxobutanoate + acetyl-CoA + H2O = (2S)-2-isopropylmalate + CoA + H(+) [RHEA:21524]
Step 2 of 4: 3-isopropylmalate dehydratase (EC 4.2.1.33). Genes: leuC (FHU41_000865, A0A7Y9LS84), leuD (FHU41_000864, A0A7Y9LS93)
  (2R,3S)-3-isopropylmalate = (2S)-2-isopropylmalate [RHEA:32287]
Step 3 of 4: 3-isopropylmalate dehydrogenase (EC 1.1.1.85). Genes: leuB (FHU41_000874, A0A7Y9S4Z1)
  (2R,3S)-3-isopropylmalate + NAD(+) = 4-methyl-2-oxopentanoate + CO2 + NADH [RHEA:32271]
Step 4 of 4: branched-chain-amino-acid transaminase (EC 2.6.1.42). Genes: FHU41_000872 (A0A7Y9LS86)
  L-leucine + 2-oxoglutarate = 4-methyl-2-oxopentanoate + L-glutamate [RHEA:18321]
  L-valine + 2-oxoglutarate = 3-methyl-2-oxobutanoate + L-glutamate [RHEA:24813]
  L-isoleucine + 2-oxoglutarate = (S)-3-methyl-2-oxopentanoate + L-glutamate [RHEA:24801]
